Organism: Aporhodopirellula rubra. Proteins placed by automatic annotation (unreviewed entries).

Sub-pathway: formate from pyruvate
Step 1 of 1: formate C-acetyltransferase (EC 2.3.1.54). Genes: FHS27_006167 (A0A7W5E503)
  formate + acetyl-CoA = pyruvate + CoA [RHEA:11844]

Pathway: pyruvate fermentation (fermentation) in Aporhodopirellula rubra.
